(R)-pantothenate biosynthesis in Aeromicrobium terrae

Class: Cofactor biosynthesis. Proteins placed by automatic annotation (unreviewed entries).

Sub-pathway: (R)-pantoate from 3-methyl-2-oxobutanoate
Step 1 of 2: 3-methyl-2-oxobutanoate hydroxymethyltransferase (EC 2.1.2.11). Genes: panB (FHP06_00420, A0A5C8NNJ9)
  (6R)-5,10-methylene-5,6,7,8-tetrahydrofolate + 3-methyl-2-oxobutanoate + H2O = 2-dehydropantoate + (6S)-5,6,7,8-tetrahydrofolate [RHEA:11824]

Sub-pathway: beta-alanine from L-aspartate
Step 1 of 1: aspartate 1-decarboxylase (EC 4.1.1.11). Genes: panD (FHP06_11335, A0A5C8NG81)
  L-aspartate + H(+) = beta-alanine + CO2 [RHEA:19497]

Sub-pathway: (R)-pantothenate from (R)-pantoate and beta-alanine
Step 1 of 1: pantoate--beta-alanine ligase (AMP-forming) (EC 6.3.2.1). Genes: panC (FHP06_11330, A0A5C8NEQ9)
  (R)-pantoate + beta-alanine + ATP = (R)-pantothenate + AMP + diphosphate + H(+) [RHEA:10912]
